UDP-alpha-D-xylose biosynthesis in Pseudorhizobium banfieldiae

Class: Nucleotide-sugar biosynthesis. Proteins placed by automatic annotation (unreviewed entries).

Other members. Genes: NT26_0733 (L0NDR5)
